EMBL GEMs Erythrobacter longus DSM 6997: Butanoate metabolism
Organism: Erythrobacter longus DSM 6997
3 reactions and 3 genes.
The model file names no subsystems; reactions are grouped by the subsystem or pathway that their identifiers have in BiGG, VMH, KEGG or MetaCyc, so a group may be only a fragment of its pathway.

reaction | equation | compartment | EC | gene rule | PMID
ACTD: Acetoin dehydrogenase | Nicotinamide adenine dinucleotide + R Acetoin -> H+ + Nicotinamide adenine dinucleotide - reduced + Diacetyl | cytosol | 1.1.1.303 | WP_034958377.1 | -
ACTDa: Acetoin dehydrogenase | Nicotinamide adenine dinucleotide phosphate + R Acetoin -> H+ + Nicotinamide adenine dinucleotide phosphate - reduced + Diacetyl | cytosol | - | WP_034958377.1 | -
HCO3E: HCO3 equilibration reaction | CO2 + H2O <-> H+ + Bicarbonate | cytosol | 4.2.1.1 | WP_034957733.1 or WP_034960257.1 (can also be spontaneous) | -

Genes: WP_034958377.1, WP_034957733.1, WP_034960257.1